Lipid metabolism > glycerolipid metabolism > glycerolipid degradation > triacylglycerol lipase activities > monoacylglycerol lipase
Beta vulgaris subsp. vulgaris, MapMan bin assignment (MapMan store resource 534)

Identifier: 5.2.10.1.1
Parent bin: Lipid metabolism > glycerolipid metabolism > glycerolipid degradation > triacylglycerol lipase activities

Genes assigned to this bin (6):
- bv2_026770_gpqn
- bv2_046090_mkhf
- bv5_117780_pxyd
- bv6_142310_eipr
- bv7_164840_qwna
- bv8_184100_yxkh
